AMP biosynthesis via de novo pathway in Lachnoanaerobaculum orale

Class: Purine metabolism. Proteins placed by automatic annotation (unreviewed entries).

Sub-pathway: AMP from IMP
Step 1 of 2: adenylosuccinate synthase (EC 6.3.4.4). Genes: purA (EHW90_08235, A0A3P3Q771)
  IMP + L-aspartate + GTP = N(6)-(1,2-dicarboxyethyl)-AMP + GDP + phosphate + 2 H(+) [RHEA:15753]
Step 2 of 2: adenylosuccinate lyase (EC 4.3.2.2). Genes: EHW90_08240 (A0A3P3Q6V7)
  N(6)-(1,2-dicarboxyethyl)-AMP = fumarate + AMP [RHEA:16853]
  (2S)-2-[5-amino-1-(5-phospho-beta-D-ribosyl)imidazole-4-carboxamido]succinate = 5-amino-1-(5-phospho-beta-D-ribosyl)imidazole-4-carboxamide + fumarate [RHEA:23920]
